Organism: Pedobacter hartonius. Proteins placed by automatic annotation (unreviewed entries).

Sub-pathway: 5,6,7,8-tetrahydrofolate from 7,8-dihydrofolate
Step 1 of 1: dihydrofolate reductase (EC 1.5.1.3). Genes: SAMN05443550_101439 (A0A1H3WZL7)
  (6S)-5,6,7,8-tetrahydrofolate + NADP(+) = 7,8-dihydrofolate + NADPH + H(+) [RHEA:15009]

Not placed at a step:
Other members. Genes: SAMN05443550_11023 (A0A1H4GG38)

Pathway: tetrahydrofolate biosynthesis (cofactor biosynthesis) in Pedobacter hartonius.
